16bestgem Fucus serratus MALE: L-tyrosine biosynthesis III
Organism: Fucus serratus
3 reactions and 7 genes.

1. Chorismate pyruvatemutase
   chorismate ⇌ prephenate  (cytosol)
   Genes: F_serratus_M_contig3388_10854_1 and F_serratus_M_contig2888_9251_1

2. L-Aspartate:2-oxoglutarate aminotransferase
   L-arogenate + oxaloacetate ⇌ prephenate + L-aspartate  (cytosol)
   Genes: (F_serratus_M_contig4415_13463_1 and F_serratus_M_contig1051_544_1 and F_serratus_M_contig4415_13462_1 and F_serratus_M_contig4415_13464_1) or (F_serratus_M_contig198_5806_1)

3. L-arogenate:2-oxoglutarate aminotransferase
   L-arogenate + 2-oxoglutarate ⇌ prephenate + L-glutamate  (cytosol)
   Genes: (F_serratus_M_contig4415_13463_1 and F_serratus_M_contig1051_544_1 and F_serratus_M_contig4415_13462_1 and F_serratus_M_contig4415_13464_1) or (F_serratus_M_contig198_5806_1)